A KEGG organism pathway
Organism: Pseudarthrobacter sulfonivorans (Prokaryotes > Bacteria > Actinomycetota > Pseudarthrobacter)
Genes are placed on KEGG's reference pathway by orthology. The organism may not use every step.

Genes
AU252_16950: preprotein translocase subunit SecY [K03076]
AU252_16755: preprotein translocase subunit SecE [K03073]
AU252_21995: preprotein translocase subunit SecG [K03075]
AU252_20820: preprotein translocase subunit SecD [K03072]
AU252_20825: preprotein translocase subunit SecF [K03074]
AU252_20815: preprotein translocase subunit YajC [K03210]
AU252_16470: preprotein translocase YidC [K03217]
AU252_10345: preprotein translocase YidC [K03217]
AU252_18225: preprotein translocase subunit SecA [K03070; EC 7.4.2.8]
AU252_19365: signal recognition particle [K03106; EC 3.6.5.4]
AU252_19330: signal recognition particle-docking protein FtsY [K03110]
AU252_21570: preprotein translocase subunit TatA [K03116]
AU252_17795: preprotein translocase subunit TatA [K03117]
AU252_21565: preprotein translocase subunit TatC [K03118]
AU252_19415: S26 family signal peptidase [K03100; EC 3.4.21.89]
AU252_19420: S26 family signal peptidase [K03100; EC 3.4.21.89]
AU252_02465: lipoprotein signal peptidase [K03101; EC 3.4.23.36]
AU252_17030: S26 family signal peptidase [K13280; EC 3.4.21.89]

Name of this pathway: Protein export - Pseudarthrobacter sulfonivorans
KEGG pathway psul03060
Class: Genetic Information Processing > Folding, sorting and degradation
